L-methionine biosynthesis via de novo pathway in Diutina rugosa

Class: Amino-acid biosynthesis. Proteins placed by automatic annotation (unreviewed entries).

Sub-pathway: L-homoserine from L-aspartate
Step 2 of 3: aspartate-semialdehyde dehydrogenase (EC 1.2.1.11). Genes: DIURU_000636 (A0A642UXL2)
  L-aspartate 4-semialdehyde + phosphate + NADP(+) = 4-phospho-L-aspartate + NADPH + H(+) [RHEA:24284]
Step 3 of 3: homoserine dehydrogenase (EC 1.1.1.3). Genes: DIURU_003289 (A0A642ULT9)
  L-homoserine + NADP(+) = L-aspartate 4-semialdehyde + NADPH + H(+) [RHEA:15761]

Not placed at a step:
Other members. Genes: DIURU_003721 (A0A642UK43)
